Pathway: Sulfur metabolism - Microbacterium triticisoli
KEGG pathway mimz00920
Organism: Microbacterium triticisoli (Prokaryotes > Bacteria > Actinomycetota > Microbacterium)
Derived from the reference map by orthology, which does not show that the pathway is active here.
Only part of this genome's gene assignments is listed here.
Class: Metabolism > Energy metabolism

Reactions
* Sulfate <=> Adenylyl sulfate. ATP + Sulfate <=> Diphosphate + Adenylyl sulfate (R00529, EC 2.7.7.4). Catalysed by sulfate adenylyltransferase subunit 2: cysD (OED01_00695).
* L-Serine => O-Acetyl-L-serine. L-Serine + Acetyl-CoA <=> O-Acetyl-L-serine + CoA (R00586, EC 2.3.1.30). Catalysed by serine O-acetyltransferase: cysE (OED01_06085).

Modules complete in this genome
* Cysteine biosynthesis, serine => cysteine (M00021)
